Mycobactin biosynthesis in Nesterenkonia xinjiangensis

Class: Siderophore biosynthesis. Proteins placed by automatic annotation (unreviewed entries).

Other members. Genes: HNR09_002180 (A0A7Z0K9I3)
